Target: THAP7
Organism: Homo sapiens
Evidence: text mining, prediction, high-throughput screens or automatic expansion of pathway diagrams; not curated as such by hand
Identifier: Q9BT49
Protein name: THAP domain-containing protein 7

Text-mined or predicted regulation:
E2F4 (Transcription factor E2F4) regulates transcription of THAP7 [ENCODE-proximal, HTRIdb, PAZAR, DoRothEA confidence D; PMID 17531812]
Transcription factors without a cited paper, each regulates transcription of THAP7: BCL3, BCLAF1, CCNT2, E2F6, FOSL1, GATA2, GTF2B, GTF2F1, HDAC2, HMGN3, JUN, MAX, MXI1, MYC, NELFE, NFE2, NRF1, REST, SETDB1, SIN3A, SMARCA4, SMARCB1, SMC3, SP1, SP2, SRF, STAT1, STAT2, TAF1, TBP, XRCC4, YY1, ZBTB33, ZBTB7A, ZNF263 [ENCODE-proximal]; EGR1, MITF, TFAP2C [PAZAR, DoRothEA confidence D]; ETS1 [ENCODE-proximal, PAZAR, DoRothEA confidence D]; KLF13, THAP1 [ReMap, DoRothEA confidence D]